One subsystem of EMBL GEMs Mycoplasma suis str Illinois, a genome-scale metabolic model of Mycoplasma suis str Illinois: 12 reactions and 1 gene.
The model file names no subsystems; reactions are grouped by the subsystem or pathway that their identifiers have in BiGG, VMH, KEGG or MetaCyc, so a group may be only a fragment of its pathway.

reaction | equation | compartment | EC | gene rule | PMID
CDP-Diacylglycerol pyrophostatase (n-C12:0) | CDP-1,2-didodecanoylglycerol + H2O -> CMP + 2 H+ + 1,2-didodecanoyl-sn-glycerol 3-phosphate | cytosol | 3.6.1.26 | - | -
CDP-diacylglycerol synthetase (n-C12:0) | CTP + H+ + 1,2-didodecanoyl-sn-glycerol 3-phosphate -> CDP-1,2-didodecanoylglycerol + Diphosphate | cytosol | 2.7.7.41 | WP_013609765.1 | -
CDP-Diacylglycerol pyrophostatase (n-C14:0) | CDP-1,2-ditetradecanoylglycerol + H2O -> CMP + 2 H+ + 1,2-ditetradecanoyl-sn-glycerol 3-phosphate | cytosol | 3.6.1.26 | - | -
CDP-diacylglycerol synthetase (n-C14:0) | CTP + H+ + 1,2-ditetradecanoyl-sn-glycerol 3-phosphate -> CDP-1,2-ditetradecanoylglycerol + Diphosphate | cytosol | 2.7.7.41 | WP_013609765.1 | -
CDP-Diacylglycerol pyrophostatase (n-C16:0) | CDP-1,2-dihexadecanoylglycerol + H2O -> CMP + 2 H+ + 1,2-dihexadecanoyl-sn-glycerol 3-phosphate | cytosol | 3.6.1.26 | - | -
CDP-diacylglycerol synthetase (n-C16:0) | CTP + H+ + 1,2-dihexadecanoyl-sn-glycerol 3-phosphate -> CDP-1,2-dihexadecanoylglycerol + Diphosphate | cytosol | 2.7.7.41 | WP_013609765.1 | -
CDP-Diacylglycerol pyrophostatase (n-C16:1) | CDP-1,2-dihexadec-9-enoylglycerol + H2O -> CMP + 2 H+ + 1,2-dihexadec-9-enoyl-sn-glycerol 3-phosphate | cytosol | 3.6.1.26 | - | -
CDP-diacylglycerol synthetase (n-C16:1) | CTP + H+ + 1,2-dihexadec-9-enoyl-sn-glycerol 3-phosphate -> CDP-1,2-dihexadec-9-enoylglycerol + Diphosphate | cytosol | 2.7.7.41 | WP_013609765.1 | -
CDP-Diacylglycerol pyrophostatase (n-C18:0) | CDP-1,2-dioctadecanoylglycerol + H2O -> CMP + 2 H+ + 1,2-dioctadecanoyl-sn-glycerol 3-phosphate | cytosol | 3.6.1.26 | - | -
CDP-diacylglycerol synthetase (n-C18:0) | CTP + H+ + 1,2-dioctadecanoyl-sn-glycerol 3-phosphate -> CDP-1,2-dioctadecanoylglycerol + Diphosphate | cytosol | 2.7.7.41 | WP_013609765.1 | -
CDP-Diacylglycerol pyrophostatase (n-C18:1) | CDP-1,2-dioctadec-11-enoylglycerol + H2O -> CMP + 2 H+ + 1,2-dioctadec-11-enoyl-sn-glycerol 3-phosphate | cytosol | 3.6.1.26 | - | -
CDP-diacylglycerol synthetase (n-C18:1) | CTP + H+ + 1,2-dioctadec-11-enoyl-sn-glycerol 3-phosphate -> CDP-1,2-dioctadec-11-enoylglycerol + Diphosphate | cytosol | 2.7.7.41 | WP_013609765.1 | -

Subsystem: Glycerophospholipid metabolism